Organism: Aspergillus eucalypticola CBS 122712. Proteins placed by automatic annotation (unreviewed entries).

Member. Genes: BO83DRAFT_372316 (A0A317UKY4)
  ATP + H2O = ADP + phosphate + H(+) [RHEA:13065]
Other members. Genes: MEF1 (BO83DRAFT_439775, A0A317V2K1)

Pathway: polypeptide chain elongation (protein biosynthesis) in Aspergillus eucalypticola CBS 122712.
